A KEGG organism pathway
Organism: Sulfurimonas autotrophica (Prokaryotes > Bacteria > Campylobacterota > Sulfurimonas)
The steps and any description are KEGG's general ones. This genome's genes are matched to them by orthology.

[Reactions]
  2-Phosphoglycolate => Glycolate. 2-Phosphoglycolate + H2O <=> Glycolate + Orthophosphate (R01334, EC 3.1.3.18). Catalysed by phosphoglycolate phosphatase: Saut_1943, Saut_1020.
  Glycolate + Oxygen <=> Glyoxylate + Hydrogen peroxide (R00475, EC 1.1.3.15). Catalysed by glycolate dehydrogenase FAD-linked subunit: Saut_0338; glycolate dehydrogenase iron-sulfur subunit: Saut_1549.
  Glycine => L-Serine. 5,10-Methylenetetrahydrofolate + Glycine + H2O <=> Tetrahydrofolate + L-Serine (R00945, EC 2.1.2.1). Catalysed by glycine hydroxymethyltransferase: Saut_1404.
  Glycine => Ammonia. Glycine + Tetrahydrofolate + NAD+ <=> 5,10-Methylenetetrahydrofolate + Ammonia + CO2 + NADH + H+ (R01221, EC 1.4.1.27). Catalysed by dihydrolipoyl dehydrogenase: Saut_0554, Saut_0486.
  Citrate <=> cis-Aconitate. Citrate <=> cis-Aconitate + H2O (R01325, EC 4.2.1.3). Catalysed by aconitate hydratase 2 / 2-methylisocitrate dehydratase: Saut_1107.
  cis-Aconitate <=> Isocitrate. Isocitrate <=> cis-Aconitate + H2O (R01900, EC 4.2.1.3). Catalysed by aconitate hydratase 2 / 2-methylisocitrate dehydratase: Saut_1107.
  (S)-Malate <=> Oxaloacetate. (S)-Malate + NAD+ <=> Oxaloacetate + NADH + H+ (R00342, EC 1.1.1.37). Catalysed by malate dehydrogenase: Saut_1114.
  Formate <=> CO2. Formate + NAD+ <=> H+ + CO2 + NADH (R00519, EC 1.17.1.9). Catalysed by formate dehydrogenase major subunit: Saut_1909.
  Glycolate => Glyoxylate. Glycolate + Acceptor <=> Glyoxylate + Reduced acceptor (R00476, EC 1.1.99.14). Catalysed by glycolate dehydrogenase FAD-linked subunit: Saut_0338; glycolate dehydrogenase iron-sulfur subunit: Saut_1549.
  L-Glutamate => L-Glutamine. ATP + L-Glutamate + Ammonia <=> ADP + Orthophosphate + L-Glutamine (R00253, EC 6.3.1.2). Catalysed by glutamine synthetase: Saut_1878.
  Acetate => Acetyl-CoA. ATP + Acetate + CoA <=> AMP + Diphosphate + Acetyl-CoA (R00235, EC 6.2.1.1). Catalysed by acetyl-CoA synthetase: Saut_0556, Saut_1471.
  N-Formylderivatives => Formate. 10-Formyltetrahydrofolate + H2O <=> Formate + Tetrahydrofolate (R00944, EC 3.5.1.10). Catalysed by formyltetrahydrofolate deformylase: Saut_1210.

[Compounds on the reference map, across all species]
Oxygen; CO2; Ammonia; Pyruvate; Acetyl-CoA; L-Glutamate; 2-Oxoglutarate; Hydrogen peroxide; Acetate; Oxaloacetate; Glycine; Succinate; Glyoxylate; Formate; L-Glutamine; L-Serine; Succinyl-CoA; Propanoyl-CoA; Glycerone phosphate; Butanoyl-CoA; (S)-Malate; Citrate; Glycolate; Hydroxypyruvate; 3-Phospho-D-glycerate; Oxalate; D-Glycerate; Glycolaldehyde; Isocitrate; Oxalyl-CoA; Acetoacetyl-CoA; cis-Aconitate; meso-Tartaric acid; 2-Phospho-D-glycerate; (S)-Methylmalonyl-CoA; Formyl-CoA; Crotonoyl-CoA; Pentanoyl-CoA; (R,R)-Tartaric acid; Dihydroxyfumarate; 2-Phosphoglycolate; 4-Hydroxy-2-oxoglutarate; 2-Hydroxy-3-oxopropanoate; D-Ribulose 1,5-bisphosphate; (R)-Methylmalonyl-CoA; Ethylene glycol; Mesaconate; 3-Ethylmalate; 3-Oxalomalate; 3-Propylmalate; Formyl phosphate; 2-Hydroxy-3-oxoadipate; 2-Hydroxy-3-oxosuccinate; trans-2,3-Epoxysuccinate; (R)-3-Hydroxybutanoyl-CoA; L-threo-3-Methylaspartate; L-Malyl-CoA; L-erythro-3-Methylmalyl-CoA; 2-Methylfumaryl-CoA; N-Formylderivatives; (2S)-Ethylmalonyl-CoA; (2S)-Methylsuccinyl-CoA; (2R)-Ethylmalonyl-CoA; D-Ribulose 1-phosphate

Name of this pathway: Glyoxylate and dicarboxylate metabolism - Sulfurimonas autotrophica
KEGG pathway sua00630
Class: Metabolism > Carbohydrate metabolism

[Related pathways]
  Glycolysis / Gluconeogenesis; Citrate cycle (TCA cycle); Pentose phosphate pathway; Fatty acid degradation; Purine metabolism; Alanine, aspartate and glutamate metabolism; Glycine, serine and threonine metabolism; Pyruvate metabolism; Vitamin B6 metabolism; Nitrogen metabolism
